Histidine metabolism in Psychrobacter urativorans R10 10B
Subsystem of EMBL GEMs Psychrobacter urativorans R10 10B, a genome-scale metabolic model of Psychrobacter urativorans R10 10B. It holds 11 reactions and 10 genes.
The model file names no subsystems; reactions are grouped by the subsystem or pathway that their identifiers have in BiGG, VMH, KEGG or MetaCyc, so a group may be only a fragment of its pathway.

1. Allantoate amidinohydrolase  reversible, EC 3.5.3.4
   Allantoate + H2O <=> (-)-Ureidoglycolate + Urea  (cytosol)

2. Phosphoribosylpyrophosphate synthetase, EC 2.7.6.1
   ATP + Alpha-D-Ribose 5-phosphate <=> AMP + H+ + 5-Phospho-alpha-D-ribose 1-diphosphate  (cytosol)
   Genes: WP_062534670.1

3. ATP phosphoribosyltransferase, EC 2.4.2.17
   ATP + 5-Phospho-alpha-D-ribose 1-diphosphate => Diphosphate + 1-(5-Phosphoribosyl)-ATP  (cytosol)
   Genes: WP_062533898.1

4. Phosphoribosyl-ATP pyrophosphatase, EC 3.6.1.31
   H2O + 1-(5-Phosphoribosyl)-ATP => H+ + Diphosphate + 1-(5-Phosphoribosyl)-AMP  (cytosol)

5. Phosphoribosyl-AMP cyclohydrolase, EC 3.5.4.19
   H2O + 1-(5-Phosphoribosyl)-AMP => 1-(5-Phosphoribosyl)-5-[(5-phosphoribosylamino)methylideneamino]imidazole-4-carboxamide  (cytosol)
   Genes: WP_062534074.1

6. 1-(5-phosphoribosyl)-5-[(5-phosphoribosylamino)methylideneamino)imidazole-4-carboxamide isomerase, EC 5.3.1.16
   1-(5-Phosphoribosyl)-5-[(5-phosphoribosylamino)methylideneamino]imidazole-4-carboxamide <=> 5-[(5-phospho-1-deoxyribulos-1-ylamino)methylideneamino]-1-(5-phosphoribosyl)imidazole-4-carboxamide  (cytosol)
   Genes: WP_062534262.1 or WP_084785743.1

7. Imidazole-glycerol-3-phosphate synthase, EC 4.1.3.-
   L-Glutamine + 5-[(5-phospho-1-deoxyribulos-1-ylamino)methylideneamino]-1-(5-phosphoribosyl)imidazole-4-carboxamide => 5-Amino-1-(5-Phospho-D-ribosyl)imidazole-4-carboxamide + D-erythro-1-(Imidazol-4-yl)glycerol 3-phosphate + L-Glutamate + H+  (cytosol)
   Genes: WP_062534203.1 and WP_062534284.1

8. Imidazoleglycerol-phosphate dehydratase, EC 4.2.1.19
   D-erythro-1-(Imidazol-4-yl)glycerol 3-phosphate => H2O + 3-(Imidazol-4-yl)-2-oxopropyl phosphate  (cytosol)
   Genes: WP_062536559.1

9. Histidinol-phosphate transaminase, EC 2.6.1.9
   L-Glutamate + 3-(Imidazol-4-yl)-2-oxopropyl phosphate => 2-Oxoglutarate + L-Histidinol phosphate  (cytosol)
   Genes: WP_062533896.1

10. Histidinol-phosphatase, EC 3.1.3.15
   H2O + L-Histidinol phosphate => L-Histidinol + Phosphate  (cytosol)

11. Histidinol dehydrogenase, EC 1.1.1.23
   H2O + L-Histidinol + 2 NAD+ => 3 H+ + L-Histidine + 2 NADH  (cytosol)
   Genes: WP_062533897.1